Organism: Virgisporangium aurantiacum. Proteins placed by automatic annotation (unreviewed entries).

Sub-pathway: D-glyceraldehyde 3-phosphate and acetaldehyde from 2-deoxy-alpha-D-ribose 1-phosphate
Step 2 of 2: deoxyribose-phosphate aldolase (EC 4.1.2.4). Genes: deoC (Vau01_115760, A0A8J4E6G5)
  2-deoxy-D-ribose 5-phosphate = D-glyceraldehyde 3-phosphate + acetaldehyde [RHEA:12821]

Pathway: 2-deoxy-D-ribose 1-phosphate degradation (carbohydrate degradation) in Virgisporangium aurantiacum.
